Pathway: Methane metabolism - Trichosporon asahii var. asahii
KEGG pathway tasa00680
Organism: Trichosporon asahii var. asahii (Eukaryotes > Fungi > Basidiomycetes > Tremellomycetes)
Genes are placed on KEGG's reference pathway by orthology. The organism may not use every step.
Class: Metabolism > Energy metabolism

Methane is metabolized principally by methanotrophs and methanogens in the global carbon cycle. Methanotrophs consume methane as the only source of carbon, while methanogens produce methane as a metabolic byproduct. Methylotrophs, which are microorganisms that can obtain energy for growth by oxidizing one-carbon compounds, such as methanol and methane, are situated between methanotrophs and methanogens. Methanogens can obtain energy for growth by converting a limited number of substrates to methane under anaerobic conditions. Three types of methanogenic pathways are known: CO2 to methane, methanol to methane, and acetate to methane. Methanogens use 2-mercaptoethanesulfonate (CoM; coenzyme M) as the terminal methyl carrier in methanogenesis and have four enzymes for CoM biosynthesis. Coenzyme B-Coenzyme M heterodisulfide reductase (Hdr), requiring for the final reaction steps of methanogenic pathway, is divided into two types: cytoplasmic HdrABC in most methanogens and membrane-bound HdrED in Methanosarcina species. In methanotrophs and methyltrophs methane is oxidized to form formaldehyde, which is at the diverging point for further oxidation to CO2 for energy source and assimilation for biosynthesis. There are three pathways that convert formaldehyde to C2 or C3 compounds: serine pathway, ribulose monophosphate pathway, and xylulose monophosphate pathway. The first two pathways are found in prokaryotes and the third is found in yeast. As a special case of methylotrophs, various amines can be used as carbon sources in trimethylamine metabolism.

Formaldehyde assimilation, xylulose monophosphate pathway (module M00344, partly present):
1) Formaldehyde => Glycerone. Reaction R01440. No gene is listed for this step.
2) Glycerone => Glycerone phosphate. ATP + Glycerone <=> ADP + Glycerone phosphate (R01011, EC 2.7.1.29). Catalysed by triose/dihydroxyacetone kinase / FAD-AMP lyase (cyclizing): A1Q1_00056, A1Q1_01002.
3) Glycerone phosphate <=> D-Fructose 1,6-bisphosphate. D-Fructose 1,6-bisphosphate <=> Glycerone phosphate + D-Glyceraldehyde 3-phosphate (R01068, EC 4.1.2.13). Catalysed by fructose-bisphosphate aldolase, class II: A1Q1_01007, A1Q1_05058.
4) D-Fructose 1,6-bisphosphate => D-Fructose 6-phosphate. D-Fructose 1,6-bisphosphate + H2O <=> D-Fructose 6-phosphate + Orthophosphate (R00762, EC 3.1.3.11). Catalysed by fructose-1,6-bisphosphatase I: A1Q1_05193.

Serine biosynthesis, glycerate-3P => serine (module M00020, partly present):
1) 3-Phospho-D-glycerate => 3-Phosphonooxypyruvate. 3-Phospho-D-glycerate + NAD+ <=> 3-Phosphonooxypyruvate + NADH + H+ (R01513, EC 1.1.1.95). Catalysed by D-3-phosphoglycerate dehydrogenase / 2-oxoglutarate reductase: A1Q1_03193.
2) 3-Phosphonooxypyruvate => O-Phospho-L-serine. O-Phospho-L-serine + 2-Oxoglutarate <=> 3-Phosphonooxypyruvate + L-Glutamate (R04173, EC 2.6.1.52). Catalysed by phosphoserine aminotransferase: A1Q1_04920.
3) O-Phospho-L-serine => L-Serine. Reaction R00582. No gene is listed for this step.

Further reactions:
- Glycine => L-Serine. 5,10-Methylenetetrahydrofolate + Glycine + H2O <=> Tetrahydrofolate + L-Serine (R00945, EC 2.1.2.1). Catalysed by glycine hydroxymethyltransferase: A1Q1_05909.
- L-Serine => Hydroxypyruvate. L-Serine + Glyoxylate <=> Hydroxypyruvate + Glycine (R00588, EC 2.6.1.45). Catalysed by alanine-glyoxylate transaminase / serine-glyoxylate transaminase / serine-pyruvate transaminase: A1Q1_00925.
- 2-Phospho-D-glycerate <=> Phosphoenolpyruvate. 2-Phospho-D-glycerate <=> Phosphoenolpyruvate + H2O (R00658, EC 4.2.1.11). Catalysed by enolase 1/2/3: A1Q1_02686.
- Acetate <=> Acetyl phosphate. ATP + Acetate <=> ADP + Acetyl phosphate (R00315, EC 2.7.2.1). Catalysed by acetate kinase: A1Q1_02300.
- Acetate <=> Acetyl-CoA. ATP + Acetate + CoA <=> AMP + Diphosphate + Acetyl-CoA (R00235, EC 6.2.1.1). Catalysed by acetyl-CoA synthetase: A1Q1_04671.
- D-Fructose 6-phosphate => D-Fructose 1,6-bisphosphate. ATP + D-Fructose 6-phosphate <=> ADP + D-Fructose 1,6-bisphosphate (R00756, EC 2.7.1.11). Catalysed by 6-phosphofructokinase 1: A1Q1_05826.
- L-Serine => 5,10-Methylenetetrahydromethanopterin. L-Serine + 5,6,7,8-Tetrahydromethanopterin <=> 5,10-Methylenetetrahydromethanopterin + Glycine + H2O (R09099, EC 2.1.2.1). Catalysed by glycine hydroxymethyltransferase: A1Q1_05909.
- 2-Phospho-D-glycerate <=> 3-Phospho-D-glycerate (R01518, EC 5.4.2.12). Catalysed by 2,3-bisphosphoglycerate-independent phosphoglycerate mutase: A1Q1_04942.
- Formate => CO2. Formate + NAD+ <=> H+ + CO2 + NADH (R00519, EC 1.17.1.9). Catalysed by formate dehydrogenase: A1Q1_02119.
- S-(Hydroxymethyl)glutathione => S-Formylglutathione. S-(Hydroxymethyl)glutathione + NAD+ <=> S-Formylglutathione + NADH + H+ (R06983, EC 1.1.1.284). Catalysed by S-(hydroxymethyl)glutathione dehydrogenase / alcohol dehydrogenase: A1Q1_00023.
- S-Formylglutathione => Formate. S-Formylglutathione + H2O <=> Formate + Glutathione (R00527, EC 3.1.2.12). Catalysed by S-formylglutathione hydrolase: A1Q1_01022.
